Cationic antimicrobial peptide (CAMP) resistance - Capnocytophaga endodontalis
KEGG pathway capn01503
Organism: Capnocytophaga endodontalis (Prokaryotes > Bacteria > Bacteroidota > Capnocytophaga)
The steps and any description are KEGG's general ones. This genome's genes are matched to them by orthology.
Only part of this genome's gene assignments is listed here.
Class: Human Diseases > Drug resistance: antimicrobial

Interactions and regulation (reference wiring, genes placed by orthology)
CBG49_11810 [lpxA] activates KDO2-lipid A.

Genes
CBG49_11810: acyl-[acyl-carrier-protein]--UDP-N-acetylglucosamine O-acyltransferase [K00677; EC 2.3.1.129]
CBG49_08910: N-acetylmuramoyl-L-alanine amidase [K01448; EC 3.5.1.28]
CBG49_10255: efflux transporter periplasmic adaptor subunit [K03585]
CBG49_08200: peptidylprolyl isomerase [K03767; EC 5.2.1.8]
CBG49_08805: peptidylprolyl isomerase [K03767; EC 5.2.1.8]
CBG49_13885: peptidylprolyl isomerase [K03767; EC 5.2.1.8]
